Pathway: Alanine, aspartate and glutamate metabolism - Tolumonas auensis
KEGG pathway tau00250
Organism: Tolumonas auensis (Prokaryotes > Bacteria > other Gammaproteobacteria > Tolumonas)
Projected from a reference pathway through KEGG orthologs, so not all of it need apply to this organism.
Class: Metabolism > Amino acid metabolism

GABA (gamma-Aminobutyrate) shunt (module M00027, partly present):
1. L-Glutamate => 4-Aminobutanoate. Reaction R00261. No gene is listed for this step.
2. 4-Aminobutanoate <=> Succinate semialdehyde. 4-Aminobutanoate + 2-Oxoglutarate <=> Succinate semialdehyde + L-Glutamate (R01648, EC 2.6.1.19). Catalysed by 4-aminobutyrate aminotransferase / (S)-3-amino-2-methylpropionate transaminase / 5-aminovalerate transaminase: Tola_1106.
3. Succinate semialdehyde => Succinate. Succinate semialdehyde + NAD+ + H2O <=> Succinate + NADH + H+ (R00713, EC 1.2.1.16). Catalysed by succinate-semialdehyde dehydrogenase / glutarate-semialdehyde dehydrogenase: Tola_1107. Alternatively: Succinate semialdehyde + NADP+ + H2O <=> Succinate + NADPH + H+ (R00714, EC 1.2.1.16, 1.2.1.79). Catalysed by succinate-semialdehyde dehydrogenase / glutarate-semialdehyde dehydrogenase: Tola_1107.

Further reactions:
L-Glutamate <=> Ammonia + 2-Oxoglutarate. L-Glutamate + NADP+ + H2O <=> 2-Oxoglutarate + Ammonia + NADPH + H+ (R00248, EC 1.4.1.13). Catalysed by glutamate synthase (NADPH) large chain: Tola_0487; glutamate synthase (NADPH) small chain: Tola_0486.
L-Glutamine + 2-Oxoglutarate => L-Glutamate. 2 L-Glutamate + NADP+ <=> L-Glutamine + 2-Oxoglutarate + NADPH + H+ (R00114, EC 1.4.1.13). Catalysed by glutamate synthase (NADPH) large chain: Tola_0487; glutamate synthase (NADPH) small chain: Tola_0486.
L-Glutamate => L-Glutamine. ATP + L-Glutamate + Ammonia <=> ADP + Orthophosphate + L-Glutamine (R00253, EC 6.3.1.2). Catalysed by glutamine synthetase: Tola_0459.
L-Glutamine => Ammonia + L-Glutamate. L-Glutamine + H2O <=> L-Glutamate + Ammonia (R00256, EC 6.3.5.5). Catalysed by carbamoyl-phosphate synthase large subunit: Tola_1027; carbamoyl-phosphate synthase small subunit: Tola_1026.
L-Glutamine => Carbamoyl phosphate. 2 ATP + L-Glutamine + HCO3- + H2O <=> 2 ADP + Orthophosphate + L-Glutamate + Carbamoyl phosphate (R00575, EC 6.3.5.5). Catalysed by carbamoyl-phosphate synthase large subunit: Tola_1027; carbamoyl-phosphate synthase small subunit: Tola_1026.
L-Glutamine => D-Glucosamine 6-phosphate. L-Glutamine + D-Fructose 6-phosphate <=> L-Glutamate + D-Glucosamine 6-phosphate (R00768, EC 2.6.1.16). Catalysed by glutamine---fructose-6-phosphate transaminase (isomerizing): Tola_0302.
L-Glutamine => 5-Phosphoribosylamine. 5-Phosphoribosylamine + Diphosphate + L-Glutamate <=> L-Glutamine + 5-Phospho-alpha-D-ribose 1-diphosphate + H2O (R01072, EC 2.4.2.14). Catalysed by amidophosphoribosyltransferase: Tola_0770.
L-Alanine <=> Pyruvate. L-Alanine + 2-Oxoglutarate <=> Pyruvate + L-Glutamate (R00258, EC 2.6.1.2). Catalysed by alanine-synthesizing transaminase: Tola_2689.
Pyruvate => L-Alanine. L-Alanine + NAD+ + H2O <=> Pyruvate + Ammonia + NADH + H+ (R00396, EC 1.4.1.1). Catalysed by alanine dehydrogenase: Tola_2315.
L-Aspartate => Oxaloacetate. L-Aspartate + H2O + Oxygen <=> Oxaloacetate + Ammonia + Hydrogen peroxide (R00357, EC 1.4.3.16). Catalysed by L-aspartate oxidase: Tola_0842.
L-Asparagine => L-Aspartate. L-Asparagine + H2O <=> L-Aspartate + Ammonia (R00485, EC 3.5.1.1). Catalysed by L-asparaginase: Tola_2693.
L-Aspartate => Fumarate. L-Aspartate <=> Fumarate + Ammonia (R00490, EC 4.3.1.1). Catalysed by aspartate ammonia-lyase: Tola_3006.
L-Aspartate <=> L-Asparagine. ATP + L-Aspartate + L-Glutamine + H2O <=> AMP + Diphosphate + L-Asparagine + L-Glutamate (R00578, EC 6.3.5.4). Catalysed by asparagine synthase (glutamine-hydrolysing): Tola_2208.
L-Aspartate => N6-(1,2-Dicarboxyethyl)-AMP. GTP + IMP + L-Aspartate <=> GDP + Orthophosphate + N6-(1,2-Dicarboxyethyl)-AMP (R01135, EC 6.3.4.4). Catalysed by adenylosuccinate synthase: Tola_2381.
N6-(1,2-Dicarboxyethyl)-AMP => Fumarate. N6-(1,2-Dicarboxyethyl)-AMP <=> Fumarate + AMP (R01083, EC 4.3.2.2). Catalysed by adenylosuccinate lyase: Tola_2327.
L-Aspartate => N-Carbamoyl-L-aspartate. Carbamoyl phosphate + L-Aspartate <=> Orthophosphate + N-Carbamoyl-L-aspartate (R01397, EC 2.1.3.2). Catalysed by aspartate carbamoyltransferase catalytic subunit: Tola_2803; aspartate carbamoyltransferase regulatory subunit: Tola_2804.
L-Aspartate => N-(L-Arginino)succinate. ATP + L-Citrulline + L-Aspartate <=> AMP + Diphosphate + N-(L-Arginino)succinate (R01954, EC 6.3.4.5). Catalysed by argininosuccinate synthase: Tola_1484.
N-(L-Arginino)succinate => Fumarate. N-(L-Arginino)succinate <=> Fumarate + L-Arginine (R01086, EC 4.3.2.1). Catalysed by argininosuccinate lyase: Tola_0097.
